Vitamin B6 metabolism - Pelodictyon luteolum
KEGG pathway plt00750
Organism: Pelodictyon luteolum (Prokaryotes > Bacteria > Chlorobiota > Pelodictyon)
Projected from a reference pathway through KEGG orthologs, so not all of it need apply to this organism.
Class: Metabolism > Metabolism of cofactors and vitamins

Reactions
* O-Phospho-4-hydroxy-L-threonine => 2-Amino-3-oxo-4-phosphonooxybutyrate. O-Phospho-4-hydroxy-L-threonine + NAD+ <=> 2-Amino-3-oxo-4-phosphonooxybutyrate + NADH + H+ (R05681, EC 1.1.1.262). Catalysed by 4-hydroxythreonine-4-phosphate dehydrogenase: Plut_0579.
* 2-Amino-3-oxo-4-phosphonooxybutyrate => 3-Amino-2-oxopropyl phosphate. 2-Amino-3-oxo-4-phosphonooxybutyrate <=> 3-Amino-2-oxopropyl phosphate + CO2 (R07406, EC 1.1.1.262). Catalysed by 4-hydroxythreonine-4-phosphate dehydrogenase: Plut_0579.
* 3-Amino-2-oxopropyl phosphate => Pyridoxine phosphate. 3-Amino-2-oxopropyl phosphate + 1-Deoxy-D-xylulose 5-phosphate <=> Pyridoxine phosphate + Orthophosphate + 2 H2O (R05838, EC 2.6.99.2). Catalysed by pyridoxine 5-phosphate synthase: Plut_0446.
* O-Phospho-4-hydroxy-L-threonine => 4-Hydroxy-L-threonine. O-Phospho-4-hydroxy-L-threonine + H2O <=> 4-Hydroxy-L-threonine + Orthophosphate (R05086, EC 4.2.3.1). Catalysed by threonine synthase: Plut_1987.
